A KEGG organism pathway
Organism: Harmonia axyridis (harlequin ladybird) (Eukaryotes > Animals > Insects > Coleoptera)
Genes are placed on KEGG's reference pathway by orthology. The organism may not use every step.
Only part of this genome's gene assignments is listed here.

Reactions
* Phosphatidylcholine => Linoleate. Phosphatidylcholine + H2O <=> 1-Acyl-sn-glycero-3-phosphocholine + Linoleate (R07064, EC 3.1.1.4). Catalysed by phospholipase B1, membrane-associated: 123671152; calcium-independent phospholipase A2: iPLA2-VIA (123674055).

Name of this pathway: Linoleic acid metabolism - Harmonia axyridis (harlequin ladybird)
KEGG pathway haxr00591
Class: Metabolism > Lipid metabolism
